Organism: Selaginella moellendorffii
Source: MapMan bin assignment (PLAZA 5.0)

Genes assigned to this bin (1):
- SMO119G0320

MapMan bin: Protein modification > phosphorylation > bifunctional cGMP-dependent protein kinase and phosphatase (PKG)
Identifier: 18.4.23
Parent bin: Protein modification > phosphorylation
